Path2Models BMID000000140999: beta-Alanine metabolism
Organism: Glaciecola sp. (strain 4H-3-7+YE-5)
11 reactions and 15 genes.
The model assigns no subsystems; reactions are grouped by the KEGG pathway of their KEGG reaction, so a group may be only a fragment of its pathway. Arrows are two-way because the pipeline did not curate directions.

1. 4-aminobutanal:NAD+ 1-oxidoreductase, EC 1.2.1.-, 1.2.1.19, 1.2.1.3
   H2O + 4-ammoniobutanal + NAD(+) <-> 2 H(+) + NADH(2-) + 4-aminobutanoate  (intracellular)
   Genes: Glaag_1861

2. 3-Oxopropanoate:NAD+ oxidoreductase (decarboxylating, CoA-acetylating), EC 1.2.1.-, 1.2.1.18, 1.2.1.27
   CoA + 3-oxopropanoate + NAD(+) <-> NADH(2-) + CO(2) + acetyl-CoA(4-)  (intracellular)
   Genes: Glaag_3461 or MetaCyc_GH3Q_3538_MONOMER

3. 3-Oxopropanoate:NADP+ oxidoreductase (decarboxylating, CoA-acetylating), EC 1.2.1.-, 1.2.1.18
   CO(2) + acetyl-CoA(4-) + NADPH <-> CoA + 3-oxopropanoate + NADP(+)  (intracellular)
   Genes: Glaag_3461

4. 5,6-Dihydrouracil:NADP+ oxidoreductase, EC 1.3.1.1, 1.3.1.2
   H(+) + uracil + NADPH <-> NADP(+) + 5,6-dihydrouracil  (intracellular)

5. 5,6-Dihydrouracil amidohydrolase, EC 3.5.2.2
   H2O + 5,6-dihydrouracil <-> H(+) + N-carbamoyl-beta-alaninate  (intracellular)
   Genes: MetaCyc_GH3Q_3655_MONOMER

6. N-Carbamoyl-beta-alanine amidohydrolase, EC 3.5.1.6
   2 H(+) + H2O + N-carbamoyl-beta-alaninate <-> CO(2) + beta-alanine zwitterion + NH4(+)  (intracellular)
   Genes: MetaCyc_GH3Q_341_MONOMER

7. (R)-Pantoate:beta-alanine ligase (AMP-forming), EC 6.3.2.1
   H(+) + diphosphate(3-) + AMP + (R)-pantothenate <-> beta-alanine zwitterion + ATP + (R)-pantoate  (intracellular)
   Genes: Glaag_3921 or MetaCyc_GH3Q_3999_MONOMER

8. L-aspartate 1-carboxy-lyase (beta-alanine-forming), EC 4.1.1.11, 4.1.1.15
   H(+) + L-aspartate(1-) <-> CO(2) + beta-alanine zwitterion  (intracellular)
   Genes: Glaag_3920

9. 3-aminopropanal:NAD+ oxidoreductase, EC 1.2.1.-, 1.2.1.19, 1.2.1.3, 1.2.1.5, 1.2.1.8
   H2O + 3-ammoniopropanal + NAD(+) <-> 2 H(+) + NADH(2-) + beta-alanine zwitterion  (intracellular)
   Genes: Glaag_1861

10. Propanoyl-CoA:(acceptor) 2,3-oxidoreductase, EC 1.3.8.7, 1.3.99.3
   H(+) + propionyl-CoA(4-) + FAD <-> H(+) + FADH2 + acryloyl-CoA(4-)  (intracellular)
   Genes: Glaag_0366 or Glaag_0368 or Glaag_1795

11. 3-Hydroxypropionyl-CoA hydro-lyase, EC 4.2.1.116, 4.2.1.17
   H2O + acryloyl-CoA(4-) <-> 3-hydroxypropanoyl-CoA(4-)  (intracellular)
   Genes: Glaag_0658 or Glaag_2668 or Glaag_3024 or Glaag_4107

Genes: Glaag_1861, Glaag_0366, Glaag_0368, Glaag_1795, Glaag_0658, Glaag_2668, Glaag_3024, Glaag_4107, Glaag_3461, MetaCyc_GH3Q_3538_MONOMER, Glaag_3921, MetaCyc_GH3Q_3999_MONOMER, Glaag_3920, MetaCyc_GH3Q_3655_MONOMER, MetaCyc_GH3Q_341_MONOMER